Organism: Candidatus Endomicrobiellum trichonymphae. Proteins placed by automatic annotation (unreviewed entries).

Sub-pathway: 3-deoxy-D-manno-octulosonate from D-ribulose 5-phosphate
Step 2 of 3: 3-deoxy-8-phosphooctulonate synthase (EC 2.5.1.55). Genes: ATZ36_16060 (A0A1E5IM31)
  D-arabinose 5-phosphate + phosphoenolpyruvate + H2O = 3-deoxy-alpha-D-manno-2-octulosonate-8-phosphate + phosphate [RHEA:14053]

Pathway: 3-deoxy-D-manno-octulosonate biosynthesis (carbohydrate biosynthesis) in Candidatus Endomicrobiellum trichonymphae.
